# map04900 - Colletotrichum lupini
KEGG pathway clup04900
Organism: Colletotrichum lupini (Eukaryotes > Fungi > Ascomycetes > Sordariomycetes)
Derived from the reference map by orthology, which does not show that the pathway is active here.
Only part of this genome's gene assignments is listed here.

Genes
- CLUP02_08562: ab-hydrolase associated lipase region [K01052; EC 3.1.1.13]
- CLUP02_10070: hydrolase [K01054; EC 3.1.1.23]
- CLUP02_07136: GTP cyclohydrolase I [K01495; EC 3.5.4.16]
- CLUP02_15233: uncharacterized protein [K01593; EC 4.1.1.28, 4.1.1.105]
- CLUP02_01286: hsp70-like protein [K03283]
- CLUP02_13750: hsp70-like protein [K03283]
- CLUP02_06223: mitogen-activated protein kinase [K04371; EC 2.7.11.24]
- CLUP02_03230: G-protein alpha subunit [K04630]
- CLUP02_14972: guanine nucleotide-binding protein alpha-3 subunit [K04630]
- CLUP02_13278: histone deacetylase [K06067; EC 3.5.1.98]
- CLUP02_17181: FAT domain-containing protein [K07203; EC 2.7.11.1]
- CLUP02_16458: beta-tubulin [K07375]
